A KEGG organism pathway
Organism: Cavia porcellus (domestic guinea pig) (Eukaryotes > Animals > Mammals > Rodents)
Derived from the reference map by orthology, which does not show that the pathway is active here.

## Genes
  Cd80 (100719415): CD80 antigen [K05412]
  Cd86 (101787434): CD86 antigen [K05413]
  Cxadr (100729539): coxsackievirus and adenovirus receptor [K06788]

The pathway described above: Virion - Adenovirus - Cavia porcellus (domestic guinea pig)
KEGG pathway cpoc03267
Class: Genetic Information Processing > Information processing in viruses
